Myxococcaceae DG1S-22
=====================

Carbohydrate-active enzymes of this genome, by CAZy family (locus or protein name [GenBank protein]).
Taxonomy ID: 31
Lineage: cellular organisms; Bacteria; Pseudomonadati; Myxococcota; Myxococcia; Myxococcales; Cystobacterineae
Glycoside Hydrolases (GH) in 165 proteins; GlycosylTransferases (GT) in 87 proteins; Polysaccharide Lyases (PL) in 17 proteins; Carbohydrate Esterases (CE) in 14 proteins; Auxiliary Activitys (AA) in 8 proteins; Carbohydrate-Binding Modules (CBM) in 107 proteins

GH1 (7): V1227_08230 [WVH82729.1]; V1227_37010 [WVH80532.1]; V1227_10560 [WVH83163.1]; V1227_00375 [WVH81240.1]; V1227_02585 [WVH81664.1]; V1227_27945 [WVH78866.1]; V1227_05895 (fragment) [WVH82291.1]
GH2 (2): V1227_09985 [WVH83054.1]; V1227_08135 [WVH82710.1]
GH2+CBM13 (1): V1227_09305 [WVH82927.1]
GH2+CBM42+CBM42 (1): V1227_01760 [WVH81507.1]
GH3 (8): V1227_11675 [WVH83375.1]; V1227_08160 [WVH82715.1]; V1227_01985 [WVH81550.1]; V1227_08130 [WVH82709.1]; V1227_26625 [WVH84983.1]; V1227_15765 [WVH84136.1]; V1227_02215 [WVH81593.1]; V1227_25910 [WVH78494.1]
GH3+CBM6 (1): V1227_02260 [WVH81601.1]
GH4 (2): V1227_18090 [WVH84573.1]; V1227_26030 [WVH78518.1]
GH5 (5): V1227_20670 [WVH77538.1]; V1227_15125 (fragment) [WVH84020.1]; V1227_15975 [WVH84177.1]; V1227_14225 [WVH83855.1]; V1227_17625 [WVH84489.1]
GH5+CBM2 (1): V1227_13430 (fragment) [WVH83703.1]
GH6+CBM2 (1): V1227_02490 [WVH81646.1]
GH9 (1): V1227_34750 [WVH80126.1]
GH9+CBM3+CBM3 (1): V1227_02610 [WVH81668.1]
GH10 (1): V1227_02240 [WVH81598.1]
GH10+CBM2 (3): V1227_03275 [WVH81792.1]; V1227_09285 [WVH82923.1]; V1227_02485 [WVH81645.1]
GH11 (1): V1227_10740 [WVH83196.1]
GH12 (1): V1227_04180 [WVH81956.1]
GH13 (8): V1227_13765 [WVH84865.1]; V1227_06930 [WVH82484.1]; V1227_13085 [WVH83639.1]; V1227_00220 (TreY) [WVH81212.1]; V1227_22175 [WVH77811.1]; V1227_34510 [WVH80080.1]; V1227_34505 (TreS) [WVH80079.1]; V1227_20850 [WVH77570.1]
GH13+CBM41+CBM41+CBM48+GH13 (1): V1227_20505 (PulA) [WVH77506.1]
GH15 (2): V1227_26100 (OtsB) [WVH78528.1]; V1227_29475 [WVH79144.1]
GH16 (1): V1227_13245 [WVH83670.1]
GH16+CBM13 (1): V1227_00815 [WVH84775.1]
GH16+CBM6 (1): V1227_21205 [WVH77636.1]
GH18 (3): V1227_12790 [WVH83584.1]; V1227_32200 [WVH79649.1]; V1227_20680 [WVH77540.1]
GH18+CBM13 (1): V1227_12910 [WVH83606.1]
GH18+CBM5 (1): V1227_12305 [WVH84860.1]
GH20 (4): V1227_25645 [WVH78445.1]; V1227_03625 [WVH81855.1]; V1227_21130 [WVH77621.1]; V1227_07195 (fragment) [WVH82532.1]
GH20+CBM5 (1): V1227_22350 [WVH84936.1]
GH25 (2): V1227_13570 [WVH83731.1]; V1227_29440 [WVH79137.1]
GH27 (1): V1227_00255 [WVH81219.1]
GH27+CBM13 (1): V1227_02510 [WVH81650.1]
GH30 (2): V1227_11955 [WVH83424.1]; V1227_08595 (fragment) [WVH82794.1]
GH30+CBM13 (2): V1227_02385 [WVH81625.1]; V1227_10425 [WVH83136.1]
GH30+CBM32 (1): V1227_10420 [WVH83135.1]
GH31 (1): V1227_02285 [WVH81606.1]
GH36 (1): V1227_37855 [WVH80688.1]
GH38 (1): V1227_20675 [WVH77539.1]
GH39 (1): V1227_06225 [WVH82349.1]
GH42 (3): V1227_16685 [WVH84312.1]; V1227_24755 [WVH78284.1]; V1227_02290 [WVH81607.1]
GH43 (3): V1227_02540 (fragment) [WVH81656.1]; V1227_11050 [WVH83257.1]; V1227_02545 (fragment) [WVH81657.1]
GH43+CBM13 (2): V1227_16730 [WVH84320.1]; V1227_16695 [WVH84893.1]
GH43+CBM42 (4): V1227_11045 [WVH83256.1]; V1227_02345 [WVH81618.1]; V1227_11040 [WVH83255.1]; V1227_16720 [WVH84318.1]
GH43+CBM6 (1): V1227_09290 [WVH82924.1]
GH43+CBM91 (4): V1227_02295 [WVH81608.1]; V1227_08860 [WVH82842.1]; V1227_08150 [WVH82713.1]; V1227_02245 [WVH81599.1]
GH43+CBMnc (1): V1227_03315 [WVH81800.1]
GH51 (1): V1227_02340 [WVH81617.1]
GH54+CBM42 (1): V1227_16725 [WVH84319.1]
GH57 (1): V1227_34610 [WVH80099.1]
GH64 (1): V1227_01340 [WVH81427.1]
GH64+CBM13 (1): V1227_21420 [WVH77670.1]
GH65 (1): V1227_01365 [WVH81430.1]
GH73 (1): V1227_21825 [WVH77748.1]
GH76 (1): V1227_29085 [WVH79075.1]
GH77 (2): V1227_00205 [WVH81209.1]; V1227_11175 [WVH83282.1]
GH78 (1): V1227_08155 [WVH82714.1]
GH85 (1): V1227_00430 [WVH81251.1]
GH88 (1): V1227_00935 [WVH81349.1]
GH92 (3): V1227_34585 [WVH80094.1]; V1227_34385 [WVH80056.1]; V1227_02720 [WVH81689.1]
GH93+CBM13 (1): V1227_16680 [WVH84311.1]
GH95 (2): V1227_10410 [WVH83133.1]; V1227_15045 (fragment) [WVH84005.1]
GH95+CBM13 (1): V1227_09295 [WVH82925.1]
GH97+CBM51 (1): V1227_13840 [WVH83781.1]
GH114 (2): V1227_26485 [WVH78600.1]; V1227_13600 [WVH83737.1]
GH128 (2): V1227_40305 [WVH81148.1]; V1227_03155 [WVH81770.1]
GH146+CBMnc (1): V1227_10745 [WVH83197.1]
GH171 (1): V1227_26630 [WVH78626.1]
GH184 (2): V1227_23090 [WVH77979.1]; V1227_34755 [WVH80127.1]
GHnc (8): V1227_05700 [WVH82252.1]; V1227_24445 [WVH84953.1]; V1227_24490 [WVH78237.1]; V1227_30770 [WVH79385.1]; V1227_28695 [WVH79001.1]; V1227_29320 [WVH79114.1]; V1227_24620 [WVH78259.1]; V1227_00880 [WVH81338.1]
GHnc+CBM50 (2): V1227_25510 [WVH78421.1]; V1227_01230 [WVH81406.1]
GT1 (15): V1227_06995 [WVH82496.1]; V1227_11690 [WVH83378.1]; V1227_33765 [WVH79942.1]; V1227_01955 [WVH81544.1]; V1227_12035 [WVH83439.1]; V1227_08990 [WVH82868.1]; V1227_11800 [WVH83399.1]; V1227_33770 [WVH79943.1]; V1227_09565 [WVH82975.1]; V1227_09130 [WVH82895.1]; V1227_07175 [WVH82529.1]; V1227_09660 (fragment) [WVH82991.1]; V1227_33870 (fragment) [WVH79961.1]; V1227_35955 [WVH80342.1]; V1227_08710 [WVH82812.1]
GT2 (19): V1227_22310 [WVH77837.1]; V1227_32655 [WVH79733.1]; V1227_27420 [WVH78768.1]; V1227_06340 [WVH82371.1]; V1227_22055 [WVH84932.1]; V1227_16265 [WVH84234.1]; V1227_27395 [WVH78763.1]; V1227_27360 [WVH78756.1]; V1227_12960 [WVH83615.1]; V1227_32610 [WVH79724.1]; V1227_27410 [WVH78766.1]; V1227_31425 [WVH79512.1]; V1227_05805 [WVH82273.1]; V1227_27390 [WVH78762.1]; V1227_15290 [WVH84048.1]; V1227_10990 [WVH83245.1]; V1227_32595 [WVH79722.1]; V1227_34330 [WVH80045.1]; V1227_02740 [WVH81693.1]
GT2+GT4 (1): V1227_15270 [WVH84044.1]
GT2+GTnc (2): V1227_32580 [WVH79719.1]; V1227_27835 [WVH78846.1]
GT4 (25): V1227_11115 [WVH83270.1]; V1227_13535 [WVH83724.1]; V1227_18570 [WVH84662.1]; V1227_02780 [WVH81700.1]; V1227_11170 [WVH83281.1]; V1227_15300 [WVH84050.1]; V1227_13330 (fragment) [WVH83686.1]; V1227_02990 [WVH81738.1]; V1227_13530 [WVH83723.1]; V1227_30240 (MshA) [WVH79287.1]; V1227_39820 [WVH81055.1]; V1227_22490 [WVH77871.1]; V1227_15265 [WVH84043.1]; V1227_32575 [WVH79718.1]; V1227_23695 (GlgA) [WVH78090.1]; V1227_40390 [WVH81164.1]; V1227_02785 [WVH81701.1]; V1227_32600 [WVH79723.1]; V1227_16220 [WVH84225.1]; V1227_34605 [WVH80098.1]; V1227_32605 [WVH85039.1]; V1227_30615 [WVH79358.1]; V1227_16250 [WVH84231.1]; V1227_16245 [WVH84230.1]; V1227_30610 (fragment) [WVH79357.1]
GT4+GT2 (1): V1227_02075 [WVH81567.1]
GT9 (2): V1227_02745 [WVH81694.1]; V1227_02775 [WVH81699.1]
GT20 (1): V1227_26095 [WVH84977.1]
GT28 (1): V1227_36440 (MurG) [WVH80428.1]
GT35 (1): V1227_34520 (GlgP) [WVH80082.1]
GT39 (1): V1227_24640 [WVH78263.1]
GT51 (5): V1227_00145 [WVH81198.1]; V1227_13575 [WVH83732.1]; V1227_26830 [WVH78664.1]; V1227_13445 [WVH83706.1]; V1227_28455 [WVH78956.1]
GT81 (1): V1227_23775 [WVH78106.1]
GT87 (6): V1227_23955 [WVH78138.1]; V1227_13655 [WVH83748.1]; V1227_37605 [WVH80644.1]; V1227_03995 [WVH81923.1]; V1227_13660 [WVH84864.1]; V1227_13665 (fragment) [WVH83749.1]
GT119 (2): V1227_28000 [WVH78875.1]; V1227_36435 (FtsW) [WVH85088.1]
PL1 (6): V1227_16640 [WVH84303.1]; V1227_02435 [WVH81635.1]; V1227_16655 [WVH84306.1]; V1227_16660 [WVH84307.1]; V1227_16650 [WVH84305.1]; V1227_16645 [WVH84304.1]
PL1+CE8 (1): V1227_02405 [WVH81629.1]
PL3 (1): V1227_02430 [WVH81634.1]
PL6 (1): V1227_20275 [WVH77460.1]
PL11 (2): V1227_02145 [WVH81580.1]; V1227_02155 [WVH81582.1]
PL31 (1): V1227_39360 (fragment) [WVH80972.1]
PLnc (3): V1227_29500 [WVH79149.1]; V1227_04400 (fragment) [WVH82000.1]; V1227_27140 [WVH78719.1]
CE1+CBM2 (2): V1227_02480 [WVH81644.1]; V1227_10775 [WVH83203.1]
CE2 (1): V1227_02300 [WVH81609.1]
CE3+CBM2 (1): V1227_02500 [WVH81648.1]
CE3+GH5+CBM2 (1): V1227_02160 [WVH81583.1]
CE7 (1): V1227_02150 [WVH81581.1]
CE9 (2): V1227_25925 (NagA) [WVH78497.1]; V1227_29140 (NagA) [WVH79085.1]
CE14 (3): V1227_24175 (McA) [WVH78180.1]; V1227_15440 [WVH84077.1]; V1227_23845 (MshB) [WVH78120.1]
CEnc+CBM13 (1): V1227_09300 [WVH82926.1]
CEnc+CBM2 (1): V1227_02475 [WVH81643.1]
AA10 (4): V1227_08890 (fragment) [WVH82848.1]; V1227_15725 [WVH84128.1]; V1227_01435 [WVH81444.1]; V1227_02060 [WVH81564.1]
AA10+CBM12 (2): V1227_33655 [WVH79920.1]; V1227_03570 [WVH81845.1]
AA10+CBM2 (2): V1227_22695 [WVH77907.1]; V1227_02445 [WVH81637.1]
CBM2 (3): V1227_01905 [WVH81535.1]; V1227_02390 [WVH81626.1]; V1227_37175 [WVH80561.1]
CBM2+CBM2+GH18 (1): V1227_29705 [WVH79189.1]
CBM2+GH18 (4): V1227_33550 [WVH79900.1]; V1227_34740 [WVH80124.1]; V1227_01045 [WVH81370.1]; V1227_13970 [WVH83807.1]
CBM2+GH43+CBM91 (1): V1227_02515 [WVH81651.1]
CBM2+GH48 (1): V1227_02440 [WVH81636.1]
CBM2+GH5+CBM46 (1): V1227_02615 [WVH81669.1]
CBM2+GH6 (1): V1227_02455 [WVH81639.1]
CBM2+GH62 (1): V1227_02505 [WVH81649.1]
CBM3+GHnc (1): V1227_03630 [WVH81856.1]
CBM4+GH9+CBM2 (1): V1227_02565 [WVH81660.1]
CBM12 (1): V1227_05875 [WVH82287.1]
CBM12+CBM12+GH19 (1): V1227_15690 [WVH84122.1]
CBM13 (4): V1227_15730 [WVH84129.1]; V1227_16735 [WVH84321.1]; V1227_36585 [WVH80453.1]; V1227_31880 [WVH79589.1]
CBM13+GH141 (1): V1227_09280 [WVH82922.1]
CBM13+GH43 (3): V1227_16715 [WVH84317.1]; V1227_16705 [WVH84315.1]; V1227_11055 [WVH83258.1]
CBM13+GH55 (1): V1227_13955 [WVH83804.1]
CBM13+GH62 (1): V1227_02470 [WVH81642.1]
CBM13+PL9 (1): V1227_11035 [WVH83254.1]
CBM16+GH18 (1): V1227_20215 [WVH77453.1]
CBM32 (2): V1227_26970 [WVH78691.1]; V1227_24875 [WVH84961.1]
CBM32+CBM32 (1): V1227_13845 [WVH83782.1]
CBM32+CBM32+GH16 (1): V1227_00425 [WVH81250.1]
CBM32+CBM32+GH87 (2): V1227_12455 [WVH83518.1]; V1227_12460 [WVH83519.1]
CBM32+GH158+CBM32 (1): V1227_09960 [WVH83049.1]
CBM32+GH55 (1): V1227_09975 [WVH83052.1]
CBM32+GH8 (1): V1227_01635 [WVH81483.1]
CBM35 (1): V1227_11370 [WVH83320.1]
CBM35+CBM35 (1): V1227_40015 [WVH81092.1]
CBM35+CBM35+GH31 (1): V1227_10220 [WVH83097.1]
CBM35+PL1 (1): V1227_11030 [WVH83253.1]
CBM48+GH13 (4): V1227_00215 (GlgX) [WVH81211.1]; V1227_34545 (GlgX) [WVH80087.1]; V1227_34495 (GlgB) [WVH80077.1]; V1227_00225 (TreZ) [WVH81213.1]
CBM50 (2): V1227_12935 [WVH83611.1]; V1227_01395 [WVH81436.1]
CBM56+GH55 (1): V1227_39205 [WVH80941.1]
CBM57 (1): V1227_09970 [WVH83051.1]
CBM63 (1): V1227_02310 [WVH81611.1]
CBM96 (1): V1227_38435 [WVH80796.1]
CBMnc (1): V1227_04360 [WVH81992.1]
CBMnc+GH92 (1): V1227_33925 [WVH79971.1]